Molybdopterin biosynthesis in Cyanobium usitatum str. Tous

Class: Cofactor biosynthesis. Proteins placed by automatic annotation (unreviewed entries).

Member: molybdopterin molybdotransferase (EC 2.10.1.1). Genes: C7K55_06405 (A0A2P7MX36)
  adenylyl-molybdopterin + molybdate = Mo-molybdopterin + AMP + H(+) [RHEA:35047]
Member: cyclic pyranopterin monophosphate synthase (EC 4.6.1.17). Genes: moaC (C7K55_06400, A0A2P7MX81)
  (8S)-3',8-cyclo-7,8-dihydroguanosine 5'-triphosphate = cyclic pyranopterin phosphate + diphosphate [RHEA:49580]
Other members. Genes: moaB (C7K55_06425, A0A2P7MWV5)
